Saccharomyces cerevisiae YJM1326

Carbohydrate-active enzymes of this genome, by CAZy family (locus or protein name [GenBank protein]).
Taxonomy ID: 1294347
Lineage: cellular organisms; Eukaryota; Opisthokonta; Fungi; Dikarya; Ascomycota; saccharomyceta; Saccharomycotina; Saccharomycetes; Saccharomycetales; Saccharomycetaceae; Saccharomyces; Saccharomyces cerevisiae
Glycoside Hydrolases (GH) in 53 proteins; GlycosylTransferases (GT) in 67 proteins; Carbohydrate Esterases (CE) in 2 proteins; Auxiliary Activitys (AA) in 6 proteins; Carbohydrate-Binding Modules (CBM) in 15 proteins

GH5
  H795_YJM1326B00166 [AJQ10015.1]
  H795_YJM1326I00182 [AJR46254.1]
  H795_YJM1326O00347 (Spr1) [AJT95038.1]
  H795_YJM1326L05129 (Exg1) [AJV53519.1]
  H795_YJM1326D00483 (Exg2) [AJU92292.1]
GH13
  H795_YJM1326B00410 (Mal32) [AJQ10249.1]
  H795_YJM1326G00553 (Ima1) [AJS21091.1]
  H795_YJM1326O00005 (Ima2) [AJT94730.1]
GH13+GH133
  H795_YJM1326P00442 (Gdb1) [AJW17541.1]
GH15
  H795_YJM1326I00077 (Sga1) [AJR46162.1]
GH16
  H795_YJM1326G00404 (Skn1) [AJS20956.1]
  H795_YJM1326G00456 (Crh1) [AJS21000.1]
  H795_YJM1326P00415 (Kre6) [AJW17516.1]
GH17
  H795_YJM1326G00548 (Bgl2) [AJS21086.1]
  H795_YJM1326G00232 (Scw11) [AJS20800.1]
  H795_YJM1326G00545 (Scw4) [AJS21083.1]
  H795_YJM1326M00464 (Scw10) [AJS83561.1]
GH18
  H795_YJM1326D00592 (Cts2) [AJU92392.1]
GH18+CBM19
  H795_YJM1326L05116 (Cts1) [AJV53506.1]
GH28
  H795_YJM1326J00353 (Pgu1) [AJV40179.1]
GH31
  H795_YJM1326B00338 (Rot2) [AJQ10181.1]
GH32
  H795_YJM1326I00010 (Suc2) [AJR46099.1]
GH37
  H795_YJM1326B00111 (Nth2) [AJQ09965.1]
  H795_YJM1326D00238 (Nth1) [AJU92063.1]
GH38
  H795_YJM1326G00107 (Ams1) [AJS20689.1]
GH47
  H795_YJM1326L00117 (Mnl2) [AJV53315.1]
  H795_YJM1326H00271 (Mnl1) [AJV31217.1]
  H795_YJM1326J00332 (Mns1) [AJV40159.1]
GH63
  H795_YJM1326G00233 (Cwh41) [AJS20801.1]
GH65
  H795_YJM1326P00286 (Ath1) [AJW17399.1]
GH72
  H795_YJM1326M00367 (Gas3) [AJS83470.1]
  H795_YJM1326O00029 (Gas4) [AJT94753.1]
  H795_YJM1326O00133 (Gas5) [AJT94848.1]
GH72+CBM43
  H795_YJM1326M00466 (Gas1) [AJS83563.1]
  H795_YJM1326L05172 (Gas2) [AJV53553.1]
GH76
  H795_YJM1326K00176 (Dcw1) [AJS44818.1]
  H795_YJM1326M00391 (Dfg5) [AJS83493.1]
GH81
  H795_YJM1326N00397 (Dse4) [AJT20177.1]
  H795_YJM1326L00197 (Acf2) [AJV53389.1]
GH132
  H795_YJM1326I00051 (Sim1) [AJR46139.1]
  H795_YJM1326K00266 (Uth1) [AJS44900.1]
  H795_YJM1326M00399 [AJS83500.1]
  H795_YJM1326N00258 (Sun4) [AJT20054.1]
  H795_YJM1326J00096 (Nca3) [AJV39953.1]
GHnc
  H795_YJM1326B00189 (Ecm33) [AJQ10036.1]
  H795_YJM1326C00024 (Sps22) [AJQ40768.1]
  H795_YJM1326M00347 [AJS83451.1]
  H795_YJM1326D00291 (Pst1) [AJU92112.1]
  H795_YJM1326D00737 (Sps2) [AJU92531.1]
GT1
  H795_YJM1326B00182 (Alg14) [AJQ10029.1]
  H795_YJM1326G00213 (Alg13) [AJS20784.1]
  H795_YJM1326L05025 (Atg26) [AJV53421.1]
GT2
  H795_YJM1326B00147 (Chs2) [AJQ09998.1]
  H795_YJM1326B00132 (Chs3) [AJQ09985.1]
  H795_YJM1326N00135 (Chs1) [AJT19936.1]
  H795_YJM1326P00036 (Alg5) [AJW17159.1]
  H795_YJM1326P00441 (Dpm1) [AJW17540.1]
GT3
  H795_YJM1326L05089 (Gsy2) [AJV53480.1]
  H795_YJM1326F00082 (Gsy1) [AJV22045.1]
GT4
  H795_YJM1326G00195 (Alg2) [AJS20769.1]
  H795_YJM1326N00275 (Alg11) [AJT20069.1]
  H795_YJM1326P00088 (Spt14) [AJW17209.1]
GT8
  H795_YJM1326O00475 (Gnt1) [AJT95154.1]
  H795_YJM1326J00075 (Glg2) [AJV39932.1]
GT15
  H795_YJM1326B00316 (Ktr3) [AJQ10161.1]
  H795_YJM1326B00308 (Ktr4) [AJQ10153.1]
  H795_YJM1326I00092 (Ktr7) [AJR46175.1]
  H795_YJM1326K00284 (Ktr2) [AJS44917.1]
  H795_YJM1326N00298 (Ktr5) [AJT20088.1]
  H795_YJM1326O00266 (Ktr1) [AJT94964.1]
  H795_YJM1326D00700 (Kre2) [AJU92496.1]
  H795_YJM1326P00209 (Ktr6) [AJW17325.1]
  H795_YJM1326J00073 (Yur1) [AJV39930.1]
GT20
  H795_YJM1326B00236 (Tps1) [AJQ10081.1]
  H795_YJM1326M00417 (Tps3) [AJS83516.1]
  H795_YJM1326M00034 (Tsl1) [AJS83170.1]
  H795_YJM1326D00312 (Tps2) [AJU92131.1]
GT22
  H795_YJM1326G00119 (Gpi10) [AJS20701.1]
  H795_YJM1326N00357 (Alg12) [AJT20141.1]
  H795_YJM1326N00112 (Alg9) [AJT19913.1]
  H795_YJM1326O00305 (Smp3) [AJT94998.1]
GT24
  H795_YJM1326O00488 (Kre5) [AJT95167.1]
GT32
  H795_YJM1326B00270 (Csh1) [AJQ10115.1]
  H795_YJM1326G00222 (Och1) [AJS20791.1]
  H795_YJM1326P00205 (Sur1) [AJW17322.1]
  H795_YJM1326J00278 (Hoc1) [AJV40110.1]
GT33
  H795_YJM1326B00222 (Alg1) [AJQ10067.1]
GT34
  H795_YJM1326D00467 (Mnn10) [AJU92276.1]
  H795_YJM1326J00032 (Mnn11) [AJV39892.1]
GT35
  H795_YJM1326P00418 (Gph1) [AJW17518.1]
GT39
  H795_YJM1326A00041 (Pmt2) [AJO95848.1]
  H795_YJM1326G00466 (Pmt6) [AJS21008.1]
  H795_YJM1326O00476 (Pmt3) [AJT95155.1]
  H795_YJM1326D00527 [AJU92332.1]
  H795_YJM1326D00147 (Pmt1) [AJU91981.1]
  H795_YJM1326D00148 (Pmt5) [AJU91982.1]
  H795_YJM1326J00345 (Pmt4) [AJV40172.1]
GT48
  H795_YJM1326G00292 (Gsc2) [AJS20856.1]
  H795_YJM1326M00465 (Fks3) [AJS83562.1]
  H795_YJM1326L05171 (Fks1) [AJV53552.1]
GT50
  H795_YJM1326J00223 (Gpi14) [AJV40061.1]
GT57
  H795_YJM1326O00167 (Alg6) [AJT94877.1]
  H795_YJM1326O00234 (Alg8) [AJT94935.1]
GT58
  H795_YJM1326B00027 (Alg3) [AJQ09887.1]
GT59
  H795_YJM1326G00496 (Die2) [AJS21035.1]
GT62
  H795_YJM1326M00017 (Van1) [AJS83155.1]
  H795_YJM1326E00039 (Anp1) [AJU46781.1]
  H795_YJM1326P00212 (Mnn9) [AJW17328.1]
GT66
  H795_YJM1326G00237 (Stt3) [AJS20805.1]
GT71
  H795_YJM1326B00124 (Mnn2) [AJQ09977.1]
  H795_YJM1326I00159 (Mnt3) [AJR46233.1]
  H795_YJM1326G00007 (Mnt2) [AJS20597.1]
  H795_YJM1326N00390 (Mnt4) [AJT20171.1]
  H795_YJM1326E00079 (Mnn1) [AJU46814.1]
  H795_YJM1326J00029 (Mnn5) [AJV39889.1]
GT76
  H795_YJM1326B00114 (Gpi18) [AJQ09968.1]
CE4
  H795_YJM1326L05135 (Cda1) [AJV53524.1]
  H795_YJM1326L05137 (Cda2) [AJV53526.1]
AA1
  H795_YJM1326M00201 (Fet3) [AJS83317.1]
  H795_YJM1326D00722 (Gmc1) [AJU92518.1]
  H795_YJM1326F00020 (Fet5) [AJV21993.1]
AA6
  H795_YJM1326B00161 (Rfs1) [AJQ10011.1]
  H795_YJM1326C00069 (Ycp4) [AJQ40810.1]
  H795_YJM1326D00267 (Pst2) [AJU92090.1]
CBM18+GH16
  H795_YJM1326E00035 (Utr2) [AJU46777.1]
  H795_YJM1326L05047 (Crr1) [AJV53443.1]
CBM21
  H795_YJM1326I00129 (Pig2) [AJR46209.1]
  H795_YJM1326E00143 (Gip2) [AJU46873.1]
  H795_YJM1326O00334 (Gac1) [AJT95026.1]
  H795_YJM1326L05105 (Pig1) [AJV53495.1]
CBM48
  H795_YJM1326G00054 (Sip2) [AJS20643.1]
  H795_YJM1326N00152 (Mdg1) [AJT19953.1]
  H795_YJM1326E00111 (Gal83) [AJU46843.1]
  H795_YJM1326H00211 (Crp1) [AJV31162.1]
  H795_YJM1326P00077 (Uip4) [AJW17199.1]
CBM48+GH13
  H795_YJM1326E00068 (Glc3) [AJU46805.1]